L-lysine biosynthesis via AAA pathway in Trichophyton equinum CBS 127.97

Class: Amino-acid biosynthesis. Proteins placed by automatic annotation (unreviewed entries).

Sub-pathway: L-alpha-aminoadipate from 2-oxoglutarate
Step 1 of 5: homocitrate synthase (EC 2.3.3.14). Genes: TEQG_03845 (F2PSY4)
  acetyl-CoA + 2-oxoglutarate + H2O = (2R)-homocitrate + CoA + H(+) [RHEA:12929]
Step 3 of 5: homoaconitate hydratase (EC 4.2.1.36). Genes: TEQG_07443 (F2Q2Z2)
  (2R,3S)-homoisocitrate = cis-homoaconitate + H2O [RHEA:15485]

Sub-pathway: L-lysine from L-alpha-aminoadipate (fungal route)
Step 1 of 3: L-2-aminoadipate reductase (EC 1.2.1.95); L-aminoadipate-semialdehyde dehydrogenase (EC 1.2.1.31). Genes: TEQG_03788 (F2PSS5)
  (S)-2-amino-6-oxohexanoate + AMP + diphosphate + NADP(+) = L-2-aminoadipate + NADPH + ATP + H(+) [RHEA:46936]
  (S)-2-amino-6-oxohexanoate + NAD(+) + H2O = L-2-aminoadipate + NADH + 2 H(+) [RHEA:12308]
  (S)-2-amino-6-oxohexanoate + NADP(+) + H2O = L-2-aminoadipate + NADPH + 2 H(+) [RHEA:12304]
Step 3 of 3: saccharopine dehydrogenase (NAD(+), L-lysine-forming) (EC 1.5.1.7). Genes: TEQG_00468 (F2PIN0)
  L-saccharopine + NAD(+) + H2O = L-lysine + 2-oxoglutarate + NADH + H(+) [RHEA:12440]
